Organism: Macrococcoides canis. Proteins placed by automatic annotation (unreviewed entries).

Sub-pathway: isopentenyl diphosphate from 1-deoxy-D-xylulose 5-phosphate
Step 1 of 6: 1-deoxy-D-xylulose-5-phosphate reductoisomerase (EC 1.1.1.267). Genes: dxr (MCCS_10870, A0A1W7AB11)
  2-C-methyl-D-erythritol 4-phosphate + NADP(+) = 1-deoxy-D-xylulose 5-phosphate + NADPH + H(+) [RHEA:13717]
Step 2 of 6: 2-C-methyl-D-erythritol 4-phosphate cytidylyltransferase (EC 2.7.7.60). Genes: ispD (MCCS_24350, A0A1W7AEM6)
  2-C-methyl-D-erythritol 4-phosphate + CTP + H(+) = 4-CDP-2-C-methyl-D-erythritol + diphosphate [RHEA:13429]
Step 3 of 6: 4-(cytidine 5'-diphospho)-2-C-methyl-D-erythritol kinase (EC 2.7.1.148). Genes: ispE (MCCS_24830, A0A1W7AF47)
  4-CDP-2-C-methyl-D-erythritol + ATP = 4-CDP-2-C-methyl-D-erythritol 2-phosphate + ADP + H(+) [RHEA:18437]
Step 4 of 6: 2-C-methyl-D-erythritol 2,4-cyclodiphosphate synthase (EC 4.6.1.12). Genes: ispF (MCCS_24340, A0A1W7AFQ0)
  4-CDP-2-C-methyl-D-erythritol 2-phosphate = 2-C-methyl-D-erythritol 2,4-cyclic diphosphate + CMP [RHEA:23864]
Step 5 of 6: (E)-4-hydroxy-3-methylbut-2-enyl-diphosphate synthase (flavodoxin) (EC 1.17.7.3). Genes: ispG_2 (MCCS_14880, A0A1W7AC37)
  (2E)-4-hydroxy-3-methylbut-2-enyl diphosphate + oxidized [flavodoxin] + H2O + 2 H(+) = 2-C-methyl-D-erythritol 2,4-cyclic diphosphate + reduced [flavodoxin] [RHEA:43604]
Step 6 of 6: 4-hydroxy-3-methylbut-2-enyl diphosphate reductase (EC 1.17.7.4). Genes: ispH_1 (MCCS_14950, A0A1W7ACI3)
  dimethylallyl diphosphate + 2 oxidized [2Fe-2S]-[ferredoxin] + H2O = (2E)-4-hydroxy-3-methylbut-2-enyl diphosphate + 2 reduced [2Fe-2S]-[ferredoxin] + 2 H(+) [RHEA:24825]
  isopentenyl diphosphate + 2 oxidized [2Fe-2S]-[ferredoxin] + H2O = (2E)-4-hydroxy-3-methylbut-2-enyl diphosphate + 2 reduced [2Fe-2S]-[ferredoxin] + 2 H(+) [RHEA:24488]

Pathway: isopentenyl diphosphate biosynthesis via DXP pathway (isoprenoid biosynthesis) in Macrococcoides canis.
